Organism: Rattus norvegicus (translated from human by orthology)
Evidence: text mining, prediction, high-throughput screens or automatic expansion of pathway diagrams; not curated as such by hand

Text-mined or predicted regulation:
- E2f4 regulates transcription of [this gene product] [HTRIdb, PAZAR, DoRothEA confidence D; PMID 17531812]
- Transcription factors without a cited paper, each regulates transcription of [this gene product]: A0A8I5ZMQ8, Egr1, Ets1, Gata2, Gata3, Hnf4a, Tal1, Tfap2c [PAZAR, DoRothEA confidence D]; A6KC47, Spi1 [ARACNe-GTEx, PAZAR, DoRothEA confidence D]; Nfatc1, Smad5, Stat5b [ReMap, DoRothEA confidence D]

Target: Arpc2
Identifier: A0A0H2UHL5